Organism: Candidatus Tokpelaia hoelldobleri. Proteins placed by automatic annotation (unreviewed entries).

Sub-pathway: FMN from riboflavin (ATP route)
Step 1 of 1: riboflavin kinase (EC 2.7.1.26); FAD synthase (EC 2.7.7.2). Genes: BHV28_04640 (A0A1U9JTI3)
  riboflavin + ATP = FMN + ADP + H(+) [RHEA:14357]
  FMN + ATP + H(+) = FAD + diphosphate [RHEA:17237]

Pathway: FMN biosynthesis (cofactor biosynthesis) in Candidatus Tokpelaia hoelldobleri.
